Organism: Equus caballus

Ligands in cell-cell communication lists:
- PDYN: listed by ConnectomeDB2025; inferred from the human pair; PMID 39009835, 7869844
- PENK: listed by ConnectomeDB2025; inferred from the human pair; PMID 8624732
- POMC: listed by ConnectomeDB2025; inferred from the human pair; PMID 8624732

Receptor: OPRK1